Organism: Oryza glaberrima

Inferred computationally, by protein orthology, from the curated rice pathway; names of forms and residue numbers follow that pathway's proteins.

Steps (the source gives no order):

(1) leucopelargonidin+alpha-ketoglutarate+O2->pelargonidin+succinate+CO2+H2O
leucopelargonidin + 2OG + O2 -> pelargonidin + SUCCA + CO2 + H2O
Compartment: cytosol
Where:
  leucopelargonidin = cis-3,4-leucopelargonidin
  2OG = 2-oxoglutarate(2-)
  pelargonidin = pelargonidin chloride
  SUCCA = succinate(2-)

(2) Leucocyanidin oxygenase
leucocyanidin + 2OG + O2 -> cyanidin + SUCCA + CO2 + H2O
Compartment: cytosol
Enzyme or catalyst: LOC127771278, 2-oxoglutarate-dependent dioxygenase activity (EC 1.14.11)
Where:
  cyanidin = cyanidin cation

Members (1): LOC127771278

Name of the pathway: Anthocyanin biosynthesis (pelargonidin 3-O-glucoside, cyanidin 3-O-glucoside)
Plant Reactome R-OGL-1119440; GO: anthocyanin-containing compound biosynthetic process (GO:0009718)

Part of: Secondary metabolism